Organism: Lonicera japonica
Source: MapMan bin assignment (PLAZA 5.0)

Regulatory (6):
Lj1A238G18, Lj1A582G6, Lj1A994T60, Lj2A135T56, Lj2C978T7, Lj5A155T100

MapMan bin: Multi-process regulation > PEB protein-dependent signalling
Identifier: 27.8
Parent bin: Multi-process regulation
Child terms with annotated genes: Multi-process regulation > PEB protein-dependent signalling > regulatory protein (PEBP) (6)
